Organism: Heyndrickxia oleronia. Proteins placed by automatic annotation (unreviewed entries).

Member: glycerol-3-phosphate dehydrogenase [NAD(P)(+)] (EC 1.1.1.94); glycerol-3-phosphate dehydrogenase (NAD(+)) (EC 1.1.1.8). Genes: gpsA (BWZ43_22990, A0A8E2LCY2)
  sn-glycerol 3-phosphate + NAD(+) = dihydroxyacetone phosphate + NADH + H(+) [RHEA:11092]
  sn-glycerol 3-phosphate + NADP(+) = dihydroxyacetone phosphate + NADPH + H(+) [RHEA:11096]
Member: heptaprenylglyceryl phosphate synthase (EC 2.5.1.n9). Genes: pcrB (BWZ43_13300, A0A8E2I7U7)
  sn-glycerol 1-phosphate + all-trans-heptaprenyl diphosphate = 3-heptaprenyl-sn-glycero-1-phosphate + diphosphate [RHEA:33495]

Pathway: glycerophospholipid metabolism (membrane lipid metabolism) in Heyndrickxia oleronia.
